A KEGG organism pathway
Organism: Gloeobacter kilaueensis (Prokaryotes > Bacteria > Cyanobacteriota > Gloeobacter)
Projected from a reference pathway through KEGG orthologs, so not all of it need apply to this organism.

Reaction sequence 1:
1) GTP => 2,5-Diamino-6-(5-phospho-D-ribosylamino)pyrimidin-4(3H)-one. GTP + 4 H2O <=> Formate + 2,5-Diamino-6-(5-phospho-D-ribosylamino)pyrimidin-4(3H)-one + 2 Orthophosphate (R00425, EC 3.5.4.25). Catalysed by 3,4-dihydroxy 2-butanone 4-phosphate synthase / GTP cyclohydrolase II: ribBA (GKIL_1109).
2) 2,5-Diamino-6-(5-phospho-D-ribosylamino)pyrimidin-4(3H)-one => 5-Amino-6-(5'-phosphoribosylamino)uracil. 2,5-Diamino-6-(5-phospho-D-ribosylamino)pyrimidin-4(3H)-one + H2O <=> 5-Amino-6-(5'-phosphoribosylamino)uracil + Ammonia (R03459, EC 3.5.4.26). Catalysed by diaminohydroxyphosphoribosylaminopyrimidine deaminase / 5-amino-6-(5-phosphoribosylamino)uracil reductase: ribD (GKIL_1118).
3) 5-Amino-6-(5'-phosphoribosylamino)uracil => 5-Amino-6-(5'-phospho-D-ribitylamino)uracil. 5-Amino-6-(5'-phospho-D-ribitylamino)uracil + NADP+ <=> 5-Amino-6-(5'-phosphoribosylamino)uracil + NADPH + H+ (R03458, EC 1.1.1.193). Catalysed by diaminohydroxyphosphoribosylaminopyrimidine deaminase / 5-amino-6-(5-phosphoribosylamino)uracil reductase: ribD.
4) 5-Amino-6-(5'-phospho-D-ribitylamino)uracil => 5-Amino-6-(1-D-ribitylamino)uracil. 5-Amino-6-(5'-phospho-D-ribitylamino)uracil + H2O <=> 5-Amino-6-(1-D-ribitylamino)uracil + Orthophosphate (R07280, EC 3.1.3.104). Catalysed by FMN hydrolase / 5-amino-6-(5-phospho-D-ribitylamino)uracil phosphatase: GKIL_4471.
5) New starting compound: D-Ribulose 5-phosphate => L-3,4-Dihydroxybutan-2-one 4-phosphate. D-Ribulose 5-phosphate <=> L-3,4-Dihydroxybutan-2-one 4-phosphate + Formate (R07281, EC 4.1.99.12). Catalysed by 3,4-dihydroxy 2-butanone 4-phosphate synthase / GTP cyclohydrolase II: ribBA.
6) 5-Amino-6-(1-D-ribitylamino)uracil + L-3,4-Dihydroxybutan-2-one 4-phosphate => 6,7-Dimethyl-8-(D-ribityl)lumazine. 5-Amino-6-(1-D-ribitylamino)uracil + L-3,4-Dihydroxybutan-2-one 4-phosphate <=> 6,7-Dimethyl-8-(D-ribityl)lumazine + 2 H2O + Orthophosphate (R04457, EC 2.5.1.78). Catalysed by 6,7-dimethyl-8-ribityllumazine synthase: ribH (GKIL_3962).
7) 6,7-Dimethyl-8-(D-ribityl)lumazine => Riboflavin. 2 6,7-Dimethyl-8-(D-ribityl)lumazine <=> Riboflavin + 5-Amino-6-(1-D-ribitylamino)uracil (R00066, EC 2.5.1.9). Catalysed by riboflavin synthase: ribE (GKIL_0810).
8) Riboflavin => FMN. ATP + Riboflavin <=> ADP + FMN (R00549, EC 2.7.1.26). Catalysed by riboflavin kinase / FMN adenylyltransferase: ribF (GKIL_2142).
9) FMN => FAD. ATP + FMN <=> Diphosphate + FAD (R00161, EC 2.7.7.2). Catalysed by riboflavin kinase / FMN adenylyltransferase: ribF.

Further reactions:
- FMN => Riboflavin. FMN + H2O <=> Riboflavin + Orthophosphate (R00548, EC 3.1.3.102). Catalysed by FMN hydrolase / 5-amino-6-(5-phospho-D-ribitylamino)uracil phosphatase: GKIL_4471.
- Dimethylallyl phosphate + Reduced FMN => Prenylated FMNH2. Dimethylallyl phosphate + Reduced FMN <=> Prenylated FMNH2 + Orthophosphate (R11225, EC 2.5.1.129). Catalysed by flavin prenyltransferase: ubiX (GKIL_1219).
- Dimethylallyl diphosphate => Dimethylallyl phosphate. Dimethylallyl diphosphate + H2O <=> Dimethylallyl phosphate + Orthophosphate (R12896, EC 3.6.1.-). Catalysed by ADP-ribose diphosphatase: nudF (GKIL_0303), nudF (GKIL_3853).

Compounds on the reference map, across all species:
FAD; GTP; FMN; D-Ribulose 5-phosphate; Dimethylallyl diphosphate; Riboflavin; Ribitol; Reduced riboflavin; 5-Amino-6-(5'-phosphoribosylamino)uracil; 2,5-Diamino-6-(5-phospho-D-ribosylamino)pyrimidin-4(3H)-one; FADH2; Prenol; Lumichrome; Reduced FMN; Dimethylbenzimidazole; 6,7-Dimethyl-8-(D-ribityl)lumazine; 5-Amino-6-(5'-phospho-D-ribitylamino)uracil; 5-Amino-6-(1-D-ribitylamino)uracil; 7-Hydroxy-6-methyl-8-ribityllumazine; L-3,4-Dihydroxybutan-2-one 4-phosphate; 2-Amino-5-formylamino-6-(5-phospho-D-ribosylamino)pyrimidin-4(3H)-one; 2,5-Diamino-6-(5-phospho-D-ribitylamino)pyrimidin-4(3H)-one; Dimethylallyl phosphate; Prenylated FMNH2

This pathway is Riboflavin metabolism - Gloeobacter kilaueensis.
KEGG pathway glj00740
Class: Metabolism > Metabolism of cofactors and vitamins

Modules complete in this genome:
- Riboflavin biosynthesis, plants and bacteria, GTP => riboflavin/FMN/FAD (M00125)

Related pathways:
- Pentose phosphate pathway; Pentose and glucuronate interconversions; Purine metabolism; Porphyrin metabolism; Terpenoid backbone biosynthesis
